Glyoxylate and dicarboxylate metabolism in Burkholderia phenoliruptrix BR3459a
Subsystem of Path2Models BMID000000142767, a genome-scale metabolic model of Burkholderia phenoliruptrix BR3459a. It holds 35 reactions and 64 genes.
The model assigns no subsystems; reactions are grouped by the KEGG pathway of their KEGG reaction, so a group may be only a fragment of its pathway. Arrows are two-way because the pipeline did not curate directions.

1. isocitrate hydro-lyase (cis-aconitate-forming), EC 4.2.1.3
   H2O + cis-aconitate(3-) <-> isocitrate(3-)  (intracellular)
   Genes: BUPH_01447 or BUPH_04494 or BUPH_05923

2. isocitrate glyoxylate-lyase (succinate-forming), EC 4.1.3.1
   isocitrate(3-) <-> succinate(2-) + glyoxylate  (intracellular)
   Genes: BUPH_02767

3. L-Serine:glyoxylate aminotransferase, EC 2.6.1.45
   L-serine + glyoxylate <-> glycine + 3-hydroxypyruvate  (intracellular)
   Genes: BUPH_01368 or BUPH_00029 or BUPH_04362

4. 5,10-Methylenetetrahydrofolate:glycine hydroxymethyltransferase, EC 2.1.2.1
   (6R)-5,10-methylenetetrahydrofolate + H2O + glycine <-> L-serine + (6S)-5,6,7,8-tetrahydrofolate  (intracellular)
   Genes: BUPH_00029 or BUPH_04362 or BUPH_03824

5. 10-Formyltetrahydrofolate amidohydrolase, EC 3.5.1.10
   H2O + 10-formyltetrahydrofolate(2-) <-> H(+) + formate + (6S)-5,6,7,8-tetrahydrofolate  (intracellular)
   Genes: BUPH_00039 or BUPH_04219

6. N-Formyl-L-kynurenine amidohydrolase, EC 3.5.1.9
   H(+) + L-kynurenine zwitterion + formate <-> N-formyl-L-kynurenine zwitterion + H2O  (intracellular)
   Genes: BUPH_03405

7. Formate:NAD+ oxidoreductase, EC 1.2.1.2
   formate + NAD(+) <-> NADH(2-) + CO(2)  (intracellular)
   Genes: BUPH_03223 or BUPH_03224 or BUPH_03225 or BUPH_03226

8. glyoxylate carboxy-lyase (dimerizing; tartronate-semialdehyde-forming), EC 4.1.1.47
   H(+) + 2 glyoxylate <-> CO(2) + 2-hydroxy-3-oxopropanoate  (intracellular)
   Genes: BUPH_02327

9. hydroxypyruvate aldose-ketose-isomerase, EC 5.3.1.22
   3-hydroxypyruvate <-> 2-hydroxy-3-oxopropanoate  (intracellular)
   Genes: BUPH_02328 or BUPH_05808

10. (R)-Glycerate:NAD+ oxidoreductase, EC 1.1.1.-, 1.1.1.60
   H(+) + NADH(2-) + 2-hydroxy-3-oxopropanoate <-> D-glycerate + NAD(+)  (intracellular)
   Genes: BUPH_02329 or BUPH_06166

11. ATP:(R)-glycerate 3-phosphotransferase, EC 2.7.1.31
   H(+) + 3-phospho-D-glycerate + ADP <-> D-glycerate + ATP  (intracellular)
   Genes: BUPH_02224

12. D-Glycerate:NAD+ 2-oxidoreductase, EC 1.1.1.26, 1.1.1.29, 1.1.1.79, 1.1.1.81
   H(+) + NADH(2-) + 3-hydroxypyruvate <-> D-glycerate + NAD(+)  (intracellular)
   Genes: BUPH_00979 or BUPH_04077 or BUPH_05938 or BUPH_06636

13. D-Glycerate:NADP+ 2-oxidoreductase, EC 1.1.1.79, 1.1.1.81, 1.1.1.92
   H(+) + 3-hydroxypyruvate + NADPH <-> D-glycerate + NADP(+)  (intracellular)
   Genes: BUPH_00979 or BUPH_04077 or BUPH_05938 or BUPH_06636

14. (R)-Glycerate:NADP+ oxidoreductase, EC 1.1.1.60
   H(+) + 2-hydroxy-3-oxopropanoate + NADPH <-> D-glycerate + NADP(+)  (intracellular)
   Genes: BUPH_02329 or BUPH_06166

15. glycolate:NADP+ oxidoreductase, EC 1.1.1.26, 1.1.1.79
   H(+) + NADPH + glyoxylate <-> glycolate + NADP(+)  (intracellular)
   Genes: BUPH_00979 or BUPH_04077 or BUPH_05938 or BUPH_06636 or BUPH_04318 or BUPH_04319 or BUPH_04320

16. Glycolate:oxygen 2-oxidoreductase, EC 1.1.3.-, 1.1.3.15
   hydrogen peroxide + glyoxylate <-> glycolate + dioxygen  (intracellular)
   Genes: BUPH_04318 or BUPH_04319 or BUPH_04320 or BUPH_00979 or BUPH_04077 or BUPH_05938 or BUPH_06636

17. glycolaldehyde:NAD+ oxidoreductase, EC 1.2.1.21
   H2O + glycolaldehyde + NAD(+) <-> 2 H(+) + NADH(2-) + glycolate  (intracellular)
   Genes: BUPH_02150

18. 2-Phosphoglycolate phosphohydrolase, EC 3.1.3.18
   H2O + 2-phosphonatoglycolate(3-) <-> glycolate + phosphate  (intracellular)
   Genes: BUPH_00570 or BUPH_03130 or BUPH_03215 or BUPH_06229

19. Glycolate:NAD+ oxidoreductase, EC 1.1.1.26, 1.1.1.29, 1.1.1.79
   H(+) + NADH(2-) + glyoxylate <-> glycolate + NAD(+)  (intracellular)
   Genes: BUPH_00979 or BUPH_04077 or BUPH_04318 or BUPH_04319 or BUPH_04320 or BUPH_05938 or BUPH_06636

20. glycolate:acceptor 2-oxidoreductase, EC 1.1.99.14
   AH2 + glyoxylate <-> glycolate + an oxidized electron acceptor  (intracellular)
   Genes: BUPH_00979 or BUPH_04077 or BUPH_04318 or BUPH_04319 or BUPH_04320 or BUPH_05938 or BUPH_06636

21. (S)-malate:NAD+ oxidoreductase, EC 1.1.1.299, 1.1.1.37, 1.1.1.38
   H(+) + NADH(2-) + oxaloacetate <-> NAD(+) + (S)-malate  (intracellular)
   Genes: BUPH_01453

22. acetyl-CoA:glyoxylate C-acetyltransferase (thioester-hydrolysing, carboxymethyl-forming), EC 2.3.3.9, 4.1.3.2
   H2O + acetyl-CoA(4-) + glyoxylate <-> H(+) + CoA + (S)-malate  (intracellular)
   Genes: BUPH_02156 or BUPH_02771

23. meso-tartrate:NAD+ oxidoreductase, EC 1.1.1.93, 1.3.1.7
   H(+) + NADH(2-) + 2-hydroxy-3-oxosuccinate(2-) <-> (2R,3S)-tartrate + NAD(+)  (intracellular)
   Genes: BUPH_04481 or BUPH_05830 or BUPH_05942

24. R06180, EC 1.1.1.93
   H(+) + NADH(2-) + 2-hydroxy-3-oxosuccinate(2-) <-> NAD(+) + L-tartrate  (intracellular)
   Genes: BUPH_04481 or BUPH_05830 or BUPH_05942

25. glycine synthase, EC 1.4.4.2, 1.8.1.4, 2.1.2.10
   glycine + (6S)-5,6,7,8-tetrahydrofolate + NAD(+) <-> NADH(2-) + CO(2) + NH4(+) + (6R)-5,10-methylenetetrahydrofolate  (intracellular)
   Genes: BUPH_03825 or BUPH_03824

26. L-Glutamate:ammonia ligase (ADP-forming), EC 6.3.1.2
   H(+) + L-glutamine zwitterion + ADP + phosphate <-> NH4(+) + ATP + L-glutamate  (intracellular)
   Genes: BUPH_00621 or BUPH_02127 or BUPH_02896 or BUPH_04746 or BUPH_00348

27. Glycine:2-oxoglutarate aminotransferase, EC 2.6.1.4, 2.6.1.44
   2-oxoglutarate + glycine <-> glyoxylate + L-glutamate  (intracellular)
   Genes: BUPH_01368

28. 4-hydroxy-2-oxoglutarate glyoxylate-lyase (pyruvate-forming), EC 4.1.1.3, 4.1.2.14, 4.1.3.16
   pyruvate + glyoxylate <-> 4-hydroxy-2-oxoglutarate(2-)  (intracellular)
   Genes: BUPH_03540

29. D-Ribulose 1,5-bisphosphate oxygenase, EC 4.1.1.-, 4.1.1.39
   2 H(+) + 3-phospho-D-glycerate + 2-phosphonatoglycolate(3-) <-> D-ribulose 1,5-bisphosphate(4-) + dioxygen  (intracellular)
   Genes: BUPH_00546 or BUPH_00547 or BUPH_01245 or BUPH_01514 or BUPH_04024

30. hydrogen-peroxide:hydrogen-peroxide oxidoreductase, EC 1.11.1.21, 1.11.1.6
   2 H2O + dioxygen <-> 2 hydrogen peroxide  (intracellular)
   Genes: BUPH_04313

31. (R)-3-Hydroxybutanoyl-CoA:NADP+ oxidoreductase, EC 1.1.1.36
   H(+) + acetoacetyl-CoA(4-) + NADPH <-> (R)-3-hydroxybutanoyl-CoA(4-) + NADP(+)  (intracellular)
   Genes: BUPH_00045 or BUPH_02262

32. citrate hydro-lyase (cis-aconitate-forming), EC 4.2.1.3, 4.2.1.4
   H2O + cis-aconitate(3-) <-> citrate  (intracellular)
   Genes: BUPH_01447 or BUPH_04494 or BUPH_05923

33. acetyl-CoA:oxaloacetate C-acetyltransferase (thioester-hydrolysing), EC 2.3.3.1, 2.3.3.3, 4.1.3.7
   H2O + acetyl-CoA(4-) + oxaloacetate <-> H(+) + CoA + citrate  (intracellular)
   Genes: BUPH_01460 or BUPH_03364 or BUPH_01452

34. Acetyl-CoA:acetyl-CoA C-acetyltransferase, EC 2.3.1.16, 2.3.1.9
   CoA + acetoacetyl-CoA(4-) <-> 2 acetyl-CoA(4-)  (intracellular)
   Genes: BUPH_01938 or BUPH_02202 or BUPH_02258 or BUPH_02263 or BUPH_02481 or BUPH_04089

35. (R)-Methylmalonyl-CoA CoA-carbonylmutase, EC 5.4.99.2
   succinyl-CoA(5-) <-> (R)-methylmalonyl-CoA(5-)  (intracellular)
   Genes: BUPH_04066